# Xaf1
Organism: Rattus norvegicus (translated from human by orthology)
Identifier: D3ZPQ3

Regulation collected from pathway and interaction resources:
1. Hsf1 represses transcription of Xaf1 [ExTRI, GEREDB, NTNU.Curated; PMID 16303760, 18546582]
2. Irf1 induces transcription of Xaf1 [ExTRI, NTNU.Curated; PMID 16530516, 19056926]
3. A0A0G2JSI8 regulates transcription of Xaf1 [HTRIdb; PMID 20610535]
4. Esr1 regulates transcription of Xaf1 [HTRIdb; PMID 18414489]
5. Spi1 induces transcription of Xaf1 [GOA; PMID 28481873]
6. Tp53 (Cellular tumor antigen p53) represses transcription of Xaf1 [ExTRI, NTNU.Curated; PMID 20198350]
7. Binding partners, no direction known: A0A8I5YBW4 [HINT, HuRI, IntAct; PMID 23645206, 25313037, 33961781, 32296183]; Akt1 [HINT, HuRI, IntAct; PMID 33961781, 32296183]; Birc7 [HuRI, InnateDB; PMID 17613533]; Rnf166 [HINT, HuRI, IntAct; PMID 33130818, 33961781, 32296183]